# Photosynthesis > photophosphorylation > photosystem I > assembly and maintenance > assembly factor (PSA2)

Organism: Anthoceros agrestis
Source: MapMan bin assignment (PLAZA 5.0)

Genes assigned to this bin (1):
- AagrBONN_evm.TU.Sc2ySwM_228.4531

Identifier: 1.1.4.3.7
Parent bin: Photosynthesis > photophosphorylation > photosystem I > assembly and maintenance
